A KEGG organism pathway
Organism: Peptacetobacter hiranonis (Prokaryotes > Bacteria > Clostridia > Peptacetobacter)
Genes are placed on KEGG's reference pathway by orthology. The organism may not use every step.

Genes:
  mraY_2 (KGNDJEFE_00937): Phospho-N-acetylmuramoyl-pentapeptide-transferase [K02851; EC 2.7.8.33, 2.7.8.35]
  patA_1 (KGNDJEFE_00778): Peptidoglycan O-acetyltransferase [K19294]
  patA_2 (KGNDJEFE_01347): Peptidoglycan O-acetyltransferase [K19294]
  cysE (KGNDJEFE_02180): Serine acetyltransferase [K00640; EC 2.3.1.30]
  KGNDJEFE_00551: hypothetical protein [K13663; EC 2.3.1.-]

The pathway described above: Exopolysaccharide biosynthesis - Peptacetobacter hiranonis
KEGG pathway phx00543
Class: Metabolism > Glycan biosynthesis and metabolism

Extracellular polysaccharides or exopolysaccharides (EPS) are diverse macromolecules synthesized by microorganisms and secreted into the surrounding environment. Major parts of biofilms for bacterial communities are formed by exopolysaccharides, such as colonic acid, alginate, Psl polysaccharide, poly-N-acetyl-glucosamine and vibrio polysaccharide. Other examples of EPSs include amylovoran and stewartan in plant-pathogenic bacteria, as well as industrially used xanthan.
